Oxidative phosphorylation in Polyangium fumosum

Class: Energy metabolism. Proteins placed by automatic annotation (unreviewed entries).

Member: cytochrome-c oxidase (EC 7.1.1.9). Genes: ccoN (E8A74_48110, A0A4U1IKW3), ctaD (E8A74_30920, A0A4V5PM11)
  4 Fe(II)-[cytochrome c] + O2 + 8 H(+)(in) = 4 Fe(III)-[cytochrome c] + 2 H2O + 4 H(+)(out) [RHEA:11436]
